Organism: Bos taurus

Receptors in cell-cell communication lists:
ADGRG6: listed by ConnectomeDB2025; inferred from the human pair; PMID 27501152
NCAM1 (Neural cell adhesion molecule 1): listed by ConnectomeDB2025; inferred from the human pair; PMID 11743735
NRP1: listed by ConnectomeDB2025; inferred from the human pair; PMID 15695515

Ligand: PRNP
Protein name: Major prion protein